Pathway: Biotin metabolism - Stenotrophomonas forensis
KEGG pathway sfoe00780
Organism: Stenotrophomonas forensis (Prokaryotes > Bacteria > other Gammaproteobacteria > Stenotrophomonas)
Derived from the reference map by orthology, which does not show that the pathway is active here.
Only part of this genome's gene assignments is listed here.
Class: Metabolism > Metabolism of cofactors and vitamins

[Biotin biosynthesis, pimeloyl-ACP/CoA => biotin (module M00123, complete in this genome)]
(1) Pimeloyl-[acyl-carrier protein] => 8-Amino-7-oxononanoate. Pimeloyl-[acyl-carrier protein] + L-Alanine <=> 8-Amino-7-oxononanoate + Acyl-carrier protein + CO2 (R10124, EC 2.3.1.47). Catalysed by 8-amino-7-oxononanoate synthase: bioF (K5L94_20965).
(2) New starting compound: Pimeloyl-CoA => 8-Amino-7-oxononanoate. Pimeloyl-CoA + L-Alanine <=> 8-Amino-7-oxononanoate + CoA + CO2 (R03210, EC 2.3.1.47). Catalysed by 8-amino-7-oxononanoate synthase: bioF.
(3) 8-Amino-7-oxononanoate => 7,8-Diaminononanoate. S-Adenosyl-L-methionine + 8-Amino-7-oxononanoate <=> S-Adenosyl-4-methylthio-2-oxobutanoate + 7,8-Diaminononanoate (R03231, EC 2.6.1.62). Catalysed by adenosylmethionine---8-amino-7-oxononanoate aminotransferase: bioA (K5L94_17095).
(4) 7,8-Diaminononanoate => Dethiobiotin. ATP + 7,8-Diaminononanoate + CO2 <=> ADP + Orthophosphate + Dethiobiotin (R03182, EC 6.3.3.3). Catalysed by dethiobiotin synthetase: bioD (K5L94_02335).
(5) Dethiobiotin => Biotin. Dethiobiotin + Sulfur donor + 2 S-Adenosyl-L-methionine + 2 e- + 2 H+ <=> Biotin + 2 L-Methionine + 2 5'-Deoxyadenosine (R01078, EC 2.8.1.6). Catalysed by biotin synthase: bioB (K5L94_20960).

[Pimeloyl-ACP biosynthesis, BioC-BioH pathway, malonyl-ACP => pimeloyl-ACP (module M00572, partly present)]
(1) Malonyl-[acyl-carrier protein] => Malonyl-[acp] methyl ester. S-Adenosyl-L-methionine + Malonyl-[acyl-carrier protein] <=> S-Adenosyl-L-homocysteine + Malonyl-[acp] methyl ester (R09543, EC 2.1.1.197). Catalysed by malonyl-CoA O-methyltransferase: bioC (K5L94_20980).
(2) Malonyl-[acp] methyl ester => 3-Ketoglutaryl-[acp] methyl ester. Malonyl-[acp] methyl ester + Malonyl-[acyl-carrier protein] <=> 3-Ketoglutaryl-[acp] methyl ester + CO2 + Acyl-carrier protein (R10115, EC 2.3.1.179, 2.3.1.41). Catalysed by 3-oxoacyl-[acyl-carrier-protein] synthase I: fabB (K5L94_02275); 3-oxoacyl-[acyl-carrier-protein] synthase II: fabF (K5L94_04650).
(3) 3-Ketoglutaryl-[acp] methyl ester => 3-Hydroxyglutaryl-[acp] methyl ester. 3-Ketoglutaryl-[acp] methyl ester + NADPH + H+ <=> 3-Hydroxyglutaryl-[acp] methyl ester + NADP+ (R10116, EC 1.1.1.100). Catalysed by 3-oxoacyl-[acyl-carrier protein] reductase: K5L94_10140.
(4) 3-Hydroxyglutaryl-[acp] methyl ester => Enoylglutaryl-[acp] methyl ester. 3-Hydroxyglutaryl-[acp] methyl ester <=> Enoylglutaryl-[acp] methyl ester + H2O (R10117, EC 4.2.1.59). Catalysed by 3-hydroxyacyl-[acyl-carrier-protein] dehydratase: fabZ (K5L94_07005).
(5) Enoylglutaryl-[acp] methyl ester => Glutaryl-[acp] methyl ester. Reaction R10118.
(6) Glutaryl-[acp] methyl ester => 3-Ketopimeloyl-[acp] methyl ester. Glutaryl-[acp] methyl ester + Malonyl-[acyl-carrier protein] <=> 3-Ketopimeloyl-[acp] methyl ester + CO2 + Acyl-carrier protein (R10119, EC 2.3.1.179, 2.3.1.41). Catalysed by 3-oxoacyl-[acyl-carrier-protein] synthase I: fabB; 3-oxoacyl-[acyl-carrier-protein] synthase II: fabF.
(7) 3-Ketopimeloyl-[acp] methyl ester => 3-Hydroxypimeloyl-[acp] methyl ester. 3-Ketopimeloyl-[acp] methyl ester + NADPH + H+ <=> 3-Hydroxypimeloyl-[acp] methyl ester + NADP+ (R10120, EC 1.1.1.100). Catalysed by 3-oxoacyl-[acyl-carrier protein] reductase: K5L94_10140.
(8) 3-Hydroxypimeloyl-[acp] methyl ester => Enoylpimeloyl-[acp] methyl ester. 3-Hydroxypimeloyl-[acp] methyl ester <=> Enoylpimeloyl-[acp] methyl ester + H2O (R10121, EC 4.2.1.59). Catalysed by 3-hydroxyacyl-[acyl-carrier-protein] dehydratase: fabZ.
(9) Enoylpimeloyl-[acp] methyl ester => Pimeloyl-[acyl-carrier protein] methyl ester. Reaction R10122.
(10) Pimeloyl-[acyl-carrier protein] methyl ester => Pimeloyl-[acyl-carrier protein]. Pimeloyl-[acyl-carrier protein] methyl ester + H2O <=> Pimeloyl-[acyl-carrier protein] + Methanol (R09725, EC 3.1.1.85). Catalysed by pimeloyl-[acyl-carrier protein] methyl ester esterase: bioH (K5L94_20970).

[Further reactions]
8-Amino-7-(carboxyamino)nonanoate => Dethiobiotin. 8-Amino-7-(carboxyamino)nonanoate + ATP <=> Dethiobiotin + ADP + Orthophosphate (R12934, EC 6.3.3.3). Catalysed by dethiobiotin synthetase: bioD.
Biotin => Biotinyl-5'-AMP. ATP + Biotin <=> Diphosphate + Biotinyl-5'-AMP (R01074, EC 6.3.4.15). Catalysed by BirA family transcriptional regulator, biotin operon repressor / biotin---[acetyl-CoA-carboxylase] ligase: birA (K5L94_01180).
Biotinyl-5'-AMP => Holo-[carboxylase]. Biotinyl-5'-AMP + Apo-[carboxylase] <=> AMP + Holo-[carboxylase] (R05145, EC 6.3.4.15). Catalysed by BirA family transcriptional regulator, biotin operon repressor / biotin---[acetyl-CoA-carboxylase] ligase: birA.

[Modules complete in this genome]
Biotin biosynthesis, pimeloyl-ACP/CoA => biotin (M00123)
